Protoheme biosynthesis in Gimesia aquarii

Class: Porphyrin-containing compound metabolism. Proteins placed by automatic annotation (unreviewed entries).

Sub-pathway: protoheme from protoporphyrin-IX
Step 1 of 1: protoporphyrin ferrochelatase (EC 4.98.1.1); coproporphyrin ferrochelatase (EC 4.99.1.9). Genes: hemH (V202x_49340, A0A517X1Y1)
  heme b + 2 H(+) = protoporphyrin IX + Fe(2+) [RHEA:22584]
  Fe-coproporphyrin III + 2 H(+) = coproporphyrin III + Fe(2+) [RHEA:49572]

Not placed at a step:
Member: coproporphyrinogen III oxidase (coproporphyrin-forming) (EC 1.3.3.15). Genes: hemY (V202x_26440, A0A517WVI7)
  coproporphyrinogen III + 3 O2 = coproporphyrin III + 3 H2O2 [RHEA:43436]
